Pathway: One carbon pool by folate - Streptomyces roseirectus
KEGG pathway sroi00670
Organism: Streptomyces roseirectus (Prokaryotes > Bacteria > Actinomycetota > Streptomyces)
Projected from a reference pathway through KEGG orthologs, so not all of it need apply to this organism.
Class: Metabolism > Metabolism of cofactors and vitamins

C1-unit interconversion, prokaryotes (module M00140, partly present):
(1) Tetrahydrofolate <=> 5,10-Methylenetetrahydrofolate. 5,10-Methylenetetrahydrofolate + Glycine + H2O <=> Tetrahydrofolate + L-Serine (R00945, EC 2.1.2.1). Catalysed by glycine hydroxymethyltransferase: IAG44_00505, IAG44_11725, IAG44_12460, IAG44_15210.
(2) 5,10-Methylenetetrahydrofolate <=> 5,10-Methenyltetrahydrofolate. 5,10-Methylenetetrahydrofolate + NADP+ <=> 5,10-Methenyltetrahydrofolate + NADPH (R01220, EC 1.5.1.5). Catalysed by methylenetetrahydrofolate dehydrogenase (NADP+) / methenyltetrahydrofolate cyclohydrolase: IAG44_37175, IAG44_37910, IAG44_15325.
(3) 5,10-Methenyltetrahydrofolate <=> 10-Formyltetrahydrofolate. 5,10-Methenyltetrahydrofolate + H2O <=> 10-Formyltetrahydrofolate + H+ (R01655, EC 3.5.4.9). Catalysed by methylenetetrahydrofolate dehydrogenase (NADP+) / methenyltetrahydrofolate cyclohydrolase: IAG44_37175, IAG44_37910, IAG44_15325.
(4) 10-Formyltetrahydrofolate <=> Tetrahydrofolate. Reaction R00943. No gene is listed for this step.

Further reactions:
5-Methyltetrahydrofolate <=> Tetrahydrofolate. 5-Methyltetrahydrofolate + L-Homocysteine <=> Tetrahydrofolate + L-Methionine (R00946, EC 2.1.1.13). Catalysed by 5-methyltetrahydrofolate--homocysteine methyltransferase: metH (IAG44_32225).
Tetrahydrofolate <=> 5,10-Methylenetetrahydrofolate. [Protein]-S8-aminomethyldihydrolipoyllysine + Tetrahydrofolate <=> Dihydrolipoylprotein + 5,10-Methylenetetrahydrofolate + Ammonia (R04125, EC 2.1.2.10). Catalysed by glycine cleavage system T protein (aminomethyltransferase): gcvT (IAG44_11715).
5,10-Methylenetetrahydrofolate <=> Dihydrofolate. dUMP + 5,10-Methylenetetrahydrofolate <=> Dihydrofolate + dTMP (R02101, EC 2.1.1.45). Catalysed by thymidylate synthase: IAG44_00655.
Dihydrofolate <=> Tetrahydrofolate. Tetrahydrofolate + NAD+ <=> Dihydrofolate + NADH + H+ (R00936, EC 1.5.1.3). Catalysed by dihydrofolate reductase: IAG44_00660.
Dihydrofolate <=> Tetrahydrofolate. Tetrahydrofolate + NADP+ <=> Dihydrofolate + NADPH + H+ (R00939, EC 1.5.1.3). Catalysed by dihydrofolate reductase: IAG44_00660.
5,10-Methylenetetrahydrofolate => 5-Methyltetrahydrofolate. 5-Methyltetrahydrofolate + NAD+ <=> 5,10-Methylenetetrahydrofolate + NADH + H+ (R07168, EC 1.5.1.54). Catalysed by methylenetetrahydrofolate reductase (NADH): metF (IAG44_29680), IAG44_05985.
5,10-Methenyltetrahydrofolate => Folinic acid. Folinic acid <=> 5,10-Methenyltetrahydrofolate + H2O (R02300, EC 2.1.2.10). Catalysed by glycine cleavage system T protein (aminomethyltransferase): gcvT.
Folinic acid => 5,10-Methenyltetrahydrofolate. ATP + Folinic acid + H+ <=> ADP + Orthophosphate + 5,10-Methenyltetrahydrofolate (R02301, EC 6.3.3.2). Catalysed by 5-formyltetrahydrofolate cyclo-ligase: IAG44_23860.
5,10-Methenyltetrahydrofolate => Tetrahydrofolate. 5'-Phosphoribosylglycinamide + 5,10-Methenyltetrahydrofolate + H2O <=> 5'-Phosphoribosyl-N-formylglycinamide + Tetrahydrofolate (R04326, EC 2.1.2.2). Catalysed by phosphoribosylglycinamide formyltransferase 1: IAG44_15350.
10-Formyltetrahydrofolate => Tetrahydrofolate. 10-Formyltetrahydrofolate + H2O <=> Formate + Tetrahydrofolate (R00944, EC 3.5.1.10). Catalysed by formyltetrahydrofolate deformylase: purU (IAG44_23230), purU (IAG44_37880).
10-Formyltetrahydrofolate => Tetrahydrofolate. L-Methionyl-tRNA + 10-Formyltetrahydrofolate <=> Tetrahydrofolate + N-Formylmethionyl-tRNA (R03940, EC 2.1.2.9). Catalysed by methionyl-tRNA formyltransferase: IAG44_33250, IAG44_04280.
10-Formyltetrahydrofolate <=> Tetrahydrofolate. 10-Formyltetrahydrofolate + 5'-Phosphoribosylglycinamide <=> Tetrahydrofolate + 5'-Phosphoribosyl-N-formylglycinamide (R04325, EC 2.1.2.2). Catalysed by phosphoribosylglycinamide formyltransferase 1: IAG44_15350.
10-Formyltetrahydrofolate <=> Tetrahydrofolate. 10-Formyltetrahydrofolate + 1-(5'-Phosphoribosyl)-5-amino-4-imidazolecarboxamide <=> Tetrahydrofolate + 1-(5'-Phosphoribosyl)-5-formamido-4-imidazolecarboxamide (R04560, EC 2.1.2.3). Catalysed by phosphoribosylaminoimidazolecarboxamide formyltransferase / IMP cyclohydrolase: purH (IAG44_15345).
Folate => Tetrahydrofolate. Tetrahydrofolate + 2 NAD+ <=> Folate + 2 NADH + 2 H+ (R00937, EC 1.5.1.3). Catalysed by dihydrofolate reductase: IAG44_00660.
Folate => Tetrahydrofolate. Tetrahydrofolate + 2 NADP+ <=> Folate + 2 NADPH + 2 H+ (R00940, EC 1.5.1.3). Catalysed by dihydrofolate reductase: IAG44_00660.
Folate <=> Dihydrofolate. Dihydrofolate + NAD+ <=> Folate + NADH + H+ (R02235, EC 1.5.1.3). Catalysed by dihydrofolate reductase: IAG44_00660.
Folate <=> Dihydrofolate. Dihydrofolate + NADP+ <=> Folate + NADPH + H+ (R02236, EC 1.5.1.3). Catalysed by dihydrofolate reductase: IAG44_00660.

Modules complete in this genome:
Tetrahydrofolate biosynthesis, GTP => THF (M00126)
Methionine degradation (M00035)
Cysteine biosynthesis, homocysteine + serine => cysteine (M00338)
Betaine biosynthesis, choline => betaine (M00555)
Glycine cleavage system (M00621)
